A pathway in Danio rerio.

Interactions (the order is not curated; it follows the arrows of the diagram):
1. (thio esters, carboxylic acid esters, amides) leads to OH; OH; OH (thio esters, amides, carboxylic acid esters) (stimulated by (nlgn2b, esd, lipf))
2. Phosphoric acid esters leads to OH (Phosphoric acid esters) (stimulated by pon3.2)

Genes and proteins (4): nlgn2b, esd, lipf, pon3.2

Metabolites: thio esters (CHEBI:51277), Phosphoric acid esters (CHEBI:37734), carboxylic acid esters (CHEBI:33308), amides (CHEBI:32988)

This is the pathway: Phase I biotransformations, non-P450
Organism: Danio rerio. WikiPathways WP136.
This pathway was inferred from Homo sapiens pathway WP136.gpml (WP136_r137184) with a 100.0% conversion rate.
Classified as: cytochrome P450-independent phase I biotransformation pathway

This pathway lists several phase 1 biotransformations and their related enzymes.

Proteins on this pathway have targeted assays available via the CPTAC Assay Portal

Diagram labels: Hydrolysis
References:
- Klaassen, C.D. et al. (2003) Casarett & Doull's Essentials of Toxicology ISNB 0071389148. ISBN 0-07-138914-8